A KEGG organism pathway
Organism: Gimesia algae (Prokaryotes > Bacteria > Planctomycetota > Gimesia)
Genes are placed on KEGG's reference pathway by orthology. The organism may not use every step.
Only part of this genome's gene assignments is listed here.

## Reactions
* 5-Oxopentanoate <=> Glutarate. 5-Oxopentanoate + NAD+ + H2O <=> Glutarate + NADH + H+ (R02401, EC 1.2.1.20). Catalysed by succinate-semialdehyde dehydrogenase / glutarate-semialdehyde dehydrogenase: gabD1 (Pan161_41960).
* (S)-2-Hydroxyglutarate => 2-Oxoglutarate. (S)-2-Hydroxyglutarate + Quinone <=> 2-Oxoglutarate + Hydroquinone (R12217, EC 1.1.5.13). Catalysed by (S)-2-hydroxyglutarate dehydrogenase: lhgO (Pan161_43520).
* Acetoacetyl-CoA => Acetyl-CoA. 2 Acetyl-CoA <=> CoA + Acetoacetyl-CoA (R00238, EC 2.3.1.9). Catalysed by acetyl-CoA C-acetyltransferase: thlA (Pan161_37510).
* L-2-Aminoadipate 6-semialdehyde <=> L-2-Aminoadipate (R13037). Catalysed by L-aminoadipate-semialdehyde dehydrogenase: gabD_1 (Pan161_19560).
* [Dihydrolipoyllysine-residue succinyltransferase] S-glutaryldihydrolipoyllysine => Glutaryl-CoA. Glutaryl-CoA + Enzyme N6-(dihydrolipoyl)lysine <=> CoA + [Dihydrolipoyllysine-residue succinyltransferase] S-glutaryldihydrolipoyllysine (R02571, EC 2.3.1.61). Catalysed by 2-oxoglutarate dehydrogenase E2 component (dihydrolipoamide succinyltransferase): sucB (Pan161_45400).
* Enzyme N6-(dihydrolipoyl)lysine => Enzyme N6-(lipoyl)lysine. Enzyme N6-(dihydrolipoyl)lysine + NAD+ <=> Enzyme N6-(lipoyl)lysine + NADH + H+ (R07618, EC 1.8.1.4). Catalysed by dihydrolipoyl dehydrogenase: lpdA (Pan161_37150), lpd_2 (Pan161_45410).
* 4-Trimethylammoniobutanal => 4-Trimethylammoniobutanoate. 4-Trimethylammoniobutanal + NAD+ + H2O <=> 4-Trimethylammoniobutanoate + NADH + H+ (R03283, EC 1.2.1.3). Catalysed by aldehyde dehydrogenase (NAD+): puuC_1 (Pan161_32600), feaB (Pan161_40030).

The pathway described above: Lysine degradation - Gimesia algae
KEGG pathway gax00310
Class: Metabolism > Amino acid metabolism
